Galactose metabolism - Sphingomonas suaedae
KEGG pathway ssua00052
Organism: Sphingomonas suaedae (Prokaryotes > Bacteria > Alphaproteobacteria > Sphingomonas)
The steps and any description are KEGG's general ones. This genome's genes are matched to them by orthology.
Class: Metabolism > Carbohydrate metabolism

[Galactonate degradation, De Ley-Doudoroff pathway, galactonate => glycerate-3P (module M00552, complete in this genome)]
Step 1: D-Galactonate => 2-Dehydro-3-deoxy-D-galactonate. D-Galactonate <=> 2-Dehydro-3-deoxy-D-galactonate + H2O (R03033, EC 4.2.1.6). Catalysed by galactonate dehydratase: dgoD (FPZ54_02600).
Step 2: 2-Dehydro-3-deoxy-D-galactonate => 2-Dehydro-3-deoxy-6-phospho-D-galactonate. ATP + 2-Dehydro-3-deoxy-D-galactonate <=> ADP + 2-Dehydro-3-deoxy-6-phospho-D-galactonate (R03387, EC 2.7.1.58). Catalysed by 2-dehydro-3-deoxygalactonokinase: FPZ54_02605, FPZ54_13740, FPZ54_16290.
Step 3: 2-Dehydro-3-deoxy-6-phospho-D-galactonate => D-Glyceraldehyde 3-phosphate. 2-Dehydro-3-deoxy-6-phospho-D-galactonate <=> Pyruvate + D-Glyceraldehyde 3-phosphate (R01064, EC 4.1.2.21). Catalysed by 2-dehydro-3-deoxyphosphogalactonate aldolase: FPZ54_02610, FPZ54_13745.
Step 4: D-Glyceraldehyde 3-phosphate => 3-Phospho-D-glyceroyl phosphate. D-Glyceraldehyde 3-phosphate + Orthophosphate + NAD+ <=> 3-Phospho-D-glyceroyl phosphate + NADH + H+ (R01061, EC 1.2.1.12). Catalysed by glyceraldehyde 3-phosphate dehydrogenase (phosphorylating): gap (FPZ54_19395).
Step 5: 3-Phospho-D-glyceroyl phosphate => 3-Phospho-D-glycerate. ATP + 3-Phospho-D-glycerate <=> ADP + 3-Phospho-D-glyceroyl phosphate (R01512, EC 2.7.2.3). Catalysed by phosphoglycerate kinase: FPZ54_19405.

[Galactose degradation, Leloir pathway, galactose => alpha-D-glucose-1P (module M00632, partly present)]
Step 1: D-Galactose <=> alpha-D-Galactose (R10619, EC 5.1.3.3). Catalysed by aldose 1-epimerase: FPZ54_00160, FPZ54_02575, FPZ54_13720.
Step 2: alpha-D-Galactose => alpha-D-Galactose 1-phosphate. Reaction R01092. No gene is listed for this step.
Step 3: alpha-D-Galactose 1-phosphate + UDP-glucose <=> UDP-alpha-D-galactose + D-Glucose 1-phosphate. Reaction R00955. No gene is listed for this step.
Step 4: UDP-alpha-D-galactose <=> UDP-glucose. UDP-glucose <=> UDP-alpha-D-galactose (R00291, EC 5.1.3.2). Catalysed by UDP-glucose 4-epimerase: galE (FPZ54_09460).

[Further reactions]
D-Galactose => D-Galactono-1,4-lactone. D-Galactose + NAD+ <=> D-Galactono-1,4-lactone + NADH + H+ (R01094, EC 1.1.1.48). Catalysed by D-galactose 1-dehydrogenase: FPZ54_00175, FPZ54_02615, FPZ54_13705.
D-Galactose => D-Galactono-1,4-lactone. D-Galactose + NADP+ <=> D-Galactono-1,4-lactone + NADPH + H+ (R01097, EC 1.1.1.48). Catalysed by D-galactose 1-dehydrogenase: FPZ54_00175, FPZ54_02615, FPZ54_13705.
Lactose => alpha-D-Glucose + D-Galactose. Lactose + H2O <=> alpha-D-Glucose + D-Galactose (R01678, EC 3.2.1.23). Catalysed by beta-galactosidase: FPZ54_00410.
alpha-D-Glucose <=> alpha-D-Glucose 6-phosphate. ATP + alpha-D-Glucose <=> ADP + alpha-D-Glucose 6-phosphate (R01786, EC 2.7.1.2). Catalysed by glucokinase: glk (FPZ54_04055).
Galactan => D-Galactose. Galactan + H2O <=> D-Galactose + Galactan (R01105, EC 3.2.1.23). Catalysed by beta-galactosidase: FPZ54_00410.
alpha-D-Galactosyl-(1->3)-1D-myo-inositol <=> D-Galactose + myo-Inositol. alpha-D-Galactosyl-(1->3)-1D-myo-inositol + H2O <=> myo-Inositol + D-Galactose (R01194, EC 3.2.1.22). Catalysed by alpha-galactosidase: FPZ54_00205.
Raffinose => Sucrose. Raffinose + H2O <=> D-Galactose + Sucrose (R01103, EC 3.2.1.22). Catalysed by alpha-galactosidase: FPZ54_00205.
Sucrose => D-Glucose + D-Fructose. Sucrose + H2O <=> D-Fructose + D-Glucose (R00801, EC 3.2.1.20). Catalysed by alpha-glucosidase: FPZ54_11970, FPZ54_11975.
Melibiose => D-Galactose + D-Glucose. Melibiose + H2O <=> D-Galactose + D-Glucose (R01101, EC 3.2.1.22). Catalysed by alpha-galactosidase: FPZ54_00205.
Stachyose => D-Galactose + Raffinose. Stachyose + H2O <=> Raffinose + D-Galactose (R03634, EC 3.2.1.22). Catalysed by alpha-galactosidase: FPZ54_00205.
D-Gal alpha 1->6D-Gal alpha 1->6D-Glucose => Melibiose + D-Galactose. D-Gal alpha 1->6D-Gal alpha 1->6D-Glucose + H2O <=> D-Galactose + Melibiose (R05549, EC 3.2.1.22). Catalysed by alpha-galactosidase: FPZ54_00205.
D-Glucose 1-phosphate <=> UDP-glucose. UTP + D-Glucose 1-phosphate <=> Diphosphate + UDP-glucose (R00289, EC 2.7.7.9). Catalysed by UTP--glucose-1-phosphate uridylyltransferase: galU (FPZ54_16705).
3-beta-D-Galactosyl-sn-glycerol <=> Glycerol + D-Galactose. 3-beta-D-Galactosyl-sn-glycerol + H2O <=> D-Galactose + Glycerol (R01104, EC 3.2.1.22). Catalysed by alpha-galactosidase: FPZ54_00205.
Epimelibiose <=> D-Mannose + D-Galactose. Epimelibiose + H2O <=> D-Mannose + D-Galactose (R01329, EC 3.2.1.22). Catalysed by alpha-galactosidase: FPZ54_00205.
Melibiitol <=> D-Sorbitol + D-Galactose. Melibiitol + H2O <=> D-Sorbitol + D-Galactose (R02926, EC 3.2.1.22). Catalysed by alpha-galactosidase: FPZ54_00205.

[Compounds on the reference map, across all species]
UDP-glucose; D-Glucose; UDP-alpha-D-galactose; D-Fructose 6-phosphate; Sucrose; D-Fructose; D-Glucose 1-phosphate; Glycerone phosphate; Glycerol; D-Glyceraldehyde 3-phosphate; D-Galactose; myo-Inositol; D-Mannose; Lactose; alpha-D-Glucose; alpha-D-Galactose 1-phosphate; Raffinose; D-Glyceraldehyde; alpha-D-Glucose 6-phosphate; D-Sorbitol; D-Tagatose; D-Galactonate; alpha-D-Galactose; D-Tagatose 6-phosphate; D-Galactose 6-phosphate; N-Acetyl-D-galactosamine; 2-Dehydro-3-deoxy-D-galactonate; alpha-D-Galactosyl-(1->3)-1D-myo-inositol; 2-Dehydro-3-deoxy-6-phospho-D-galactonate; Stachyose; Galactitol; D-Galactosamine; D-Galactono-1,5-lactone; D-Galactono-1,4-lactone; UDP-alpha-D-galactofuranose; D-Tagatose 1,6-bisphosphate; Lactose 6'-phosphate; Melibiitol; Epimelibiose; 3-beta-D-Galactosyl-sn-glycerol; Melibiose; D-Gal alpha 1->6D-Gal alpha 1->6D-Glucose; Galactan; Galactitol 1-phosphate; N-Acetyl-D-galactosamine 6-phosphate; D-Galactosamine 6-phosphate

[Modules complete in this genome]
Galactonate degradation, De Ley-Doudoroff pathway, galactonate => glycerate-3P (M00552)

[Related pathways]
Glycolysis / Gluconeogenesis; Pentose phosphate pathway; Pentose and glucuronate interconversions; Fructose and mannose metabolism; Amino sugar and nucleotide sugar metabolism
